Organism: Rouxiella chamberiensis DSM 28324, genome GCF_026967475.1 (Gammaproteobacteria); 12 of 18 orthologous groups of one pathway present.

- GlpA, Glycerol-3-phosphate dehydrogenase (COG0578; EC 1.1.5.3): O1V66_RS03850 (WP_241481375.1, 585 aa)
- GpsA, Glycerol-3-phosphate dehydrogenase (COG0240; EC 1.1.1.94): O1V66_RS16745 (WP_045049642.1, 339 aa)
- DAK1, Dihydroxyacetone kinase (COG2376; EC 2.7.1.29;EC 2.7.1.121): O1V66_RS01090 (WP_045047544.1, 586 aa), O1V66_RS14875 (WP_045048404.1, 558 aa)
- Idi, Isopentenyldiphosphate isomerase (COG1443; EC 5.3.3.2): O1V66_RS02100 (WP_045047386.1, 183 aa), O1V66_RS10100 (WP_045046541.1, 185 aa)
- LldD, Isopentenyl-diphosphate delta-isomerase (COG1304; EC 5.3.3.2): O1V66_RS00545 (WP_269128025.1, 149 aa), O1V66_RS03190 (WP_269128077.1, 399 aa), O1V66_RS03980 (WP_045047077.1, 347 aa), O1V66_RS05630 (WP_045048100.1, 423 aa)
- Dxr, 1-deoxy-D-xylulose 5-phosphate reductoisomerase (COG0743; EC 1.1.1.267): O1V66_RS21550 (WP_045049456.1, 398 aa)
- IspA, Geranylgeranyl pyrophosphate synthase (COG0142; EC 2.5.1.10): O1V66_RS03985 (WP_045047076.1, 301 aa), O1V66_RS13050 (WP_045046039.1, 309 aa), O1V66_RS19545 (WP_045049007.1, 323 aa)
- IspD, 2-C-methyl-D-erythritol 4-phosphate cytidylyltransferase (COG1211; EC 2.7.7.60): O1V66_RS13945 (WP_045048567.1, 239 aa)
- IspE, 4-diphosphocytidyl-2-C-methyl-D-erythritol 2-phosphate synthase (COG1947; EC 2.7.1.148): O1V66_RS04105 (WP_045047056.1, 291 aa)
- IspF, 2-C-methyl-D-erythritol 2,4-cyclodiphosphate synthase (COG0245; EC 4.6.1.12): O1V66_RS13940 (WP_045048617.1, 157 aa)
- IspG, 4-hydroxy-3-methylbut-2-enyl diphosphate synthase IspG/GcpE (COG0821; EC 1.17.7.1;EC 1.17.7.3): O1V66_RS00705 (WP_045049294.1, 373 aa)
- IspH, 4-Hydroxy-3-methylbut-2-enyl diphosphate reductase IspH (COG0761; EC 1.17.7.4): O1V66_RS14610 (WP_045048450.1, 316 aa)
Not found in this genome: GldA (COG0371), PksG (COG3425), HMG1 (COG1257), ERG12 (COG1577), ERG8 (COG3890), MVD1 (COG3407)

Pathway or system: Isoprenoid biosynthesis.
